Purine nucleoside salvage in Brevibacillus panacihumi W25

Class: Purine metabolism. Proteins placed by automatic annotation (unreviewed entries).

Member: purine-nucleoside phosphorylase (EC 2.4.2.1). Genes: T458_02115 (V6MC72)
  a purine 2'-deoxy-D-ribonucleoside + phosphate = a purine nucleobase + 2-deoxy-alpha-D-ribose 1-phosphate [RHEA:36431]
